Path2Models BMID000000140432: Galactose metabolism
Organism: Geobacillus kaustophilus (strain HTA426)
28 reactions and 25 genes.
The model assigns no subsystems; reactions are grouped by the KEGG pathway of their KEGG reaction, so a group may be only a fragment of its pathway. Arrows are two-way because the pipeline did not curate directions.

1. alpha-D-Glucose 1-phosphate 1,6-phosphomutase (MNXR34277_i), EC 5.4.2.10, 5.4.2.2, 5.4.2.5, 5.4.2.6, 5.4.2.8
   alpha-D-glucose 6-phosphate(2-) <-> alpha-D-glucose 1-phosphate(2-)  (intracellular)
   Genes: GK0363 or GK0570 or GK3297 or MetaCyc_GJO7_3410_MONOMER

2. UTP:alpha-D-glucose-1-phosphate uridylyltransferase (MNXR37123_i), EC 2.7.7.9
   H(+) + diphosphate(3-) + UDP-D-glucose(2-) <-> H(+) + UTP (3-) + alpha-D-glucose 1-phosphate(2-)  (intracellular)
   Genes: GK3269 or GK3320 or MetaCyc_GJO7_3382_MONOMER or MetaCyc_GJO7_3433_MONOMER

3. UDP-glucose:alpha-D-galactose-1-phosphate uridylyltransferase (MNXR56013_i), EC 2.7.7.12
   alpha-D-galactose 1-phosphate(2-) + UDP-D-glucose(2-) <-> alpha-D-glucose 1-phosphate(2-) + UDP-alpha-D-galactose  (intracellular)
   Genes: GK2148 or MetaCyc_GJO7_2243_MONOMER

4. UDP-glucose 4-epimerase (MNXR55998_i), EC 5.1.3.2
   UDP-D-glucose(2-) <-> UDP-alpha-D-galactose  (intracellular)
   Genes: GK2149 or GK3296 or MetaCyc_GJO7_2244_MONOMER or MetaCyc_GJO7_3409_MONOMER

5. UTP:alpha-D-galactose-1-phosphate uridylyltransferase (MNXR55540_i), EC 2.7.7.10
   H(+) + diphosphate(3-) + UDP-alpha-D-galactose <-> H(+) + UTP (3-) + alpha-D-galactose 1-phosphate(2-)  (intracellular)
   Genes: GK2148

6. ATP:D-galactose 1-phosphotransferase (MNXR32659_i), EC 2.7.1.6
   H(+) + alpha-D-galactose 1-phosphate(2-) + ADP <-> ATP + D-galactopyranose  (intracellular)
   Genes: GK2150

7. R03634 (MNXR35877_i), EC 3.2.1.22
   raffinose + D-galactopyranose <-> stachyose + H2O  (intracellular)
   Genes: GK2152

8. Stachyose fructohydrolase (MNXR59507_i), EC 3.2.1.26
   stachyose + H2O <-> beta-D-fructofuranose + manninotriose  (intracellular)
   Genes: GK3443

9. R05549 (MNXR59878_i), EC 3.2.1.22
   melibiose + D-galactopyranose <-> manninotriose + H2O  (intracellular)
   Genes: GK2152

10. sucrose glucohydrolase (MNXR55928_i), EC 3.2.1.10, 3.2.1.20, 3.2.1.26, 3.2.1.48
   sucrose + H2O <-> beta-D-fructofuranose + D-glucopyranose  (intracellular)
   Genes: GK0615

11. Raffinose fructohydrolase (MNXR55876_i), EC 3.2.1.26
   H2O + raffinose <-> melibiose + beta-D-fructofuranose  (intracellular)
   Genes: GK3443

12. melibiose galactohydrolase (MNXR31035_i), EC 3.2.1.20, 3.2.1.22
   melibiose + H2O <-> D-glucopyranose + D-galactopyranose  (intracellular)
   Genes: GK2152

13. Raffinose galactohydrolase (MNXR32322_i), EC 3.2.1.22
   H2O + raffinose <-> sucrose + D-galactopyranose  (intracellular)
   Genes: GK2152

14. Galactosylglycerol galactohydrolase (MNXR31560_i), EC 3.2.1.22
   H2O + 3-beta-D-galactosyl-sn-glycerol <-> alditol + D-galactopyranose  (intracellular)
   Genes: GK2152

15. Epimelibiose galactohydrolase (MNXR31168_i), EC 3.2.1.22
   H2O + Epimelibiose <-> D-mannopyranose + D-galactopyranose  (intracellular)
   Genes: GK2152

16. Melibiitol galactohydrolase (MNXR55703_i), EC 3.2.1.22
   H2O + 1-O-β-D-glucopyranosyl-D-mannitol <-> D-glucitol + D-galactopyranose  (intracellular)
   Genes: GK2152

17. 3-O-alpha-D-Galactosyl-1D-myo-inositol galactohydrolase (MNXR31508_i), EC 3.2.1.22
   H2O + alpha-D-galactosyl-(1->3)-1D-myo-inositol <-> myo-inositol + D-galactopyranose  (intracellular)
   Genes: GK2152

18. UTP:D-Tagatose 6-phosphate 1-phosphotransferase (MNXR59464_i), EC 2.7.1.11
   2 H(+) + D-tagatose 1,6-bisphosphate + UDP <-> UTP (3-) + D-tagatofuranose 6-phosphate(2-)  (intracellular)
   Genes: GK2740

19. ATP:D-tagatose-6-phosphate 1-phosphotransferase (MNXR4173_i), EC 2.7.1.11, 2.7.1.144, 2.7.1.145, 2.7.1.56
   H(+) + D-tagatose 1,6-bisphosphate + ADP <-> ATP + D-tagatofuranose 6-phosphate(2-)  (intracellular)
   Genes: GK2740

20. CTP:D-Tagatose 6-phosphate 1-phosphotransferase (MNXR59463_i), EC 2.7.1.11
   2 H(+) + D-tagatose 1,6-bisphosphate + CDP <-> CTP(3-) + D-tagatofuranose 6-phosphate(2-)  (intracellular)
   Genes: GK2740

21. ITP:D-Tagatose 6-phosphate 1-phosphotransferase (MNXR59465_i), EC 2.7.1.11
   2 H(+) + D-tagatose 1,6-bisphosphate + IDP <-> ITP(3-) + D-tagatofuranose 6-phosphate(2-)  (intracellular)
   Genes: GK2740

22. UDP-D-galactopyranose furanomutase (MNXR55999_i), EC 5.4.99.9
   UDP-alpha-D-galactose <-> UDP-alpha-D-galactofuranose  (intracellular)
   Genes: MetaCyc_GJO7_3429_MONOMER

23. ATP:alpha-D-glucose 6-phosphotransferase (MNXR14890_i), EC 2.7.1.1, 2.7.1.2
   H(+) + alpha-D-glucose 6-phosphate(2-) + ADP <-> ATP + alpha-D-glucose  (intracellular)
   Genes: GK2442

24. alpha-D-Glucose 6-phosphate phosphohydrolase (MNXR14892_i), EC 3.1.3.9
   H2O + alpha-D-glucose 6-phosphate(2-) <-> phosphate + alpha-D-glucose  (intracellular)
   Genes: GK2442

25. D-Galactonate hydro-lyase (MNXR2500_i), EC 4.2.1.6
   D-galactonate <-> 2-dehydro-3-deoxy-D-galactonate + H2O  (intracellular)
   Genes: GK1955 or MetaCyc_GJO7_2043_MONOMER

26. ATP:2-dehydro-3-deoxy-galactonokinase (MNXR33792_i), EC 2.7.1.58
   H(+) + ADP + 6-phosphonato-2-dehydro-3-deoxy-D-galactate(3-) <-> 2-dehydro-3-deoxy-D-galactonate + ATP  (intracellular)

27. N-acetyl-D-galactosamine 6-phosphate amidohydrolase (MNXR59797_i), EC 3.5.1.25
   H2O + N-acetyl-D-galactosamine 6-phosphate <-> acetate + D-galactosamine 6-phosphate  (intracellular)
   Genes: MetaCyc_GJO7_2372_MONOMER

28. 2-dehydro-3-deoxy-D-galactonate-6-phosphate D-glyceraldehyde-3-phosphate-lyase (pyruvate-forming) (MNXR33277_i), EC 4.1.2.21
   pyruvate + D-glyceraldehyde 3-phosphate <-> 6-phosphonato-2-dehydro-3-deoxy-D-galactate(3-)  (intracellular)
   Genes: MetaCyc_GJO7_2044_MONOMER